A KEGG organism pathway
Organism: Geobacter pickeringii (Prokaryotes > Bacteria > Thermodesulfobacteriota > Geobacter)
The steps and any description are KEGG's general ones. This genome's genes are matched to them by orthology.

Genes:
  GPICK_03690: single-stranded DNA exonuclease [K07462; EC 3.1.-.-]
  GPICK_02130: single-stranded DNA-binding protein [K03111]
  GPICK_00015: DNA replication protein RecF [K03629]
  GPICK_13565: DNA recombination protein RecO [K03584]
  GPICK_15660: recombinase RecR [K06187]
  GPICK_01415: recombinase RecA [K03553]
  GPICK_13670: DNA polymerase I [K02335; EC 2.7.7.7]
  GPICK_05160: ATP-dependent DNA helicase RuvA [K03550]
  GPICK_05165: ATP-dependent DNA helicase RuvB [K03551; EC 5.6.2.4]
  GPICK_05155: Holliday junction resolvase [K01159; EC 3.1.21.10]
  GPICK_09815: ATP-dependent DNA helicase RecG [K03655; EC 5.6.2.4]
  GPICK_06990: exodeoxyribonuclease V subunit beta [K03582; EC 3.1.11.5]
  GPICK_06985: exodeoxyribonuclease V subunit gamma [K03583; EC 3.1.11.5]
  dnaE (GPICK_10780): DNA polymerase III subunit alpha [K02337; EC 2.7.7.7]
  GPICK_00010: DNA polymerase III subunit beta [K02338; EC 2.7.7.7]
  GPICK_15670: DNA polymerase III subunits gamma and tau [K02343; EC 2.7.7.7]
  GPICK_10215: DNA polymerase III subunit delta [K02340; EC 2.7.7.7]
  GPICK_10320: ATPase AAA [K02341; EC 2.7.7.7]
  GPICK_09710: exonuclease [K02342; EC 2.7.7.7]
  GPICK_15225: primosomal protein N' [K04066; EC 5.6.2.4]

The pathway described above: Homologous recombination - Geobacter pickeringii
KEGG pathway gpi03440
Class: Genetic Information Processing > Replication and repair
